A KEGG organism pathway
Organism: Borreliella japonica (Prokaryotes > Bacteria > Spirochaetota > Borreliella)
Projected from a reference pathway through KEGG orthologs, so not all of it need apply to this organism.

## Genes
- mfd (QIA21_03735): transcription-repair coupling factor [K03723; EC 5.6.2.4]
- uvrA (QIA21_04825): excinuclease ABC subunit UvrA [K03701]
- uvrB (QIA21_04820): excinuclease ABC subunit UvrB [K03702]
- uvrC (QIA21_02870): excinuclease ABC subunit UvrC [K03703]
- QIA21_02295: ATP-dependent helicase [K03657; EC 5.6.2.4]
- QIA21_03630: ATP-dependent helicase [K03657; EC 5.6.2.4]
- polA (QIA21_03330): DNA polymerase I [K02335; EC 2.7.7.7]
- ligA (QIA21_03350): NAD-dependent DNA ligase LigA [K01972; EC 6.5.1.2]

This pathway is Nucleotide excision repair - Borreliella japonica.
KEGG pathway bjo03420
Class: Genetic Information Processing > Replication and repair

Nucleotide excision repair (NER) is a mechanism to recognize and repair bulky DNA damage caused by compounds, environmental carcinogens, and exposure to UV-light. In humans hereditary defects in the NER pathway are linked to at least three diseases: xeroderma pigmentosum (XP), Cockayne syndrome (CS), and trichothiodystrophy (TTD). The repair of damaged DNA involves at least 30 polypeptides within two different sub-pathways of NER known as transcription-coupled repair (TCR-NER) and global genome repair (GGR-NER). TCR refers to the expedited repair of lesions located in the actively transcribed strand of genes by RNA polymerase II (RNAP II). In GGR-NER the first step of damage recognition involves XPC-hHR23B complex together with XPE complex (in prokaryotes, uvrAB complex). The following steps of GGR-NER and TCR-NER are similar.
